Organism: Rattus norvegicus

Inferred computationally, by protein orthology, from the curated human pathway; names of forms and residue numbers follow that pathway's proteins.

Steps, following the curated links (steps without a link are placed after those that make their inputs), forming a cycle whose starting point here is arbitrary:

Step 1. 1-acyl LPS is acylated to PS by LPSAT
Reaction: 1-acyl LPS [endoplasmic reticulum membrane] + acyl-CoA [cytosol] → PS [endoplasmic reticulum membrane] + CoA-SH [cytosol]
Catalysed by: LPSAT [endoplasmic reticulum membrane], 1-acylglycerol-3-phosphate O-acyltransferase activity (EC 2.3.1.51)
Where:
  1-acyl LPS = 1-acyl-sn-glycero-3-phosphoserine
  PS = 3-sn-phosphatidyl-L-serine
  CoA-SH = coenzyme A(4-)
  LPSAT = any of LPCAT3, LPCAT4, MBOAT1
Evidence (PubMed): 18772128, 18458083, 18287005
Followed by: step 5, step 2, step 4

Step 2. PS is hydrolyzed to 2-acyl LPS by PLA2[10]
Reaction: PS [endoplasmic reticulum membrane] + H2O [cytosol] → LCFA(-) [endoplasmic reticulum membrane] + 2-acyl LPS [endoplasmic reticulum membrane]
Catalysed by: PLA2(10) [cytosol], A2-type glycerophospholipase activity (EC 3.1.1.4)
Where:
  LCFA(-) = long-chain fatty acid anion
  2-acyl LPS = 2-acyl-sn-glycero-3-phosphoserine
  PLA2(10) = any of PLA2G4A:Ca2+, Pla2g4d, Pla2g4f
  PLA2G4A:Ca2+ = complex of 2 Ca2+, Pla2g4a
Evidence (PubMed): 20705608
Follows, from another pathway: PC is converted to PS by PTDSS1; PE is converted to PS by PTDSS2
Followed by: step 3

Step 3. 2-acyl LPS is acylated to PS by LPSAT
Reaction: 2-acyl LPS [endoplasmic reticulum membrane] + acyl-CoA [cytosol] → PS [endoplasmic reticulum membrane] + CoA-SH [cytosol]
Catalysed by: LPSAT [endoplasmic reticulum membrane], 2-acylglycerol-3-phosphate O-acyltransferase activity (EC 2.3.1.52)
Evidence (PubMed): 18772128, 18458083, 18287005
Followed by: step 5, step 2, step 4

Step 4. PS is hydrolyzed to 1-acyl LPS by PLA2G2A
Reaction: PS [endoplasmic reticulum membrane] + H2O [cytosol] → 1-acyl LPS [endoplasmic reticulum membrane] + LCFA(-) [endoplasmic reticulum membrane]
Catalysed by: PLA2G2A:Ca2+ [endoplasmic reticulum membrane], A2-type glycerophospholipase activity (EC 3.1.1.4)
Where:
  PLA2G2A:Ca2+ = complex of Ca2+, Pla2g2a
Evidence (PubMed): 12359733
Follows, from another pathway: PC is converted to PS by PTDSS1; PE is converted to PS by PTDSS2
Followed by: step 1

Step 5. PS is hydrolyzed to 1-acyl LPS by PLA2[9]
Reaction: PS [endoplasmic reticulum membrane] + H2O [cytosol] → 1-acyl LPS [endoplasmic reticulum membrane] + LCFA(-) [endoplasmic reticulum membrane]
Catalysed by: PLA2(9) [cytosol], A2-type glycerophospholipase activity (EC 3.1.1.4)
Where:
  PLA2(9) = any of PLA2G4A:Ca2+, Pla2g4b, Pla2g4d, Pla2g4e, Pla2g4f, Plaat3
Evidence (PubMed): 20705608, 18614531
Follows, from another pathway: PC is converted to PS by PTDSS1; PE is converted to PS by PTDSS2
Followed by: step 1

Step 6. OSBPL5,8,10 exchange PS with PI4P from ER membrane to plasma membrane
Reaction: PS [endoplasmic reticulum membrane] + PI4P [plasma membrane] → PS [plasma membrane] + PI4P [endoplasmic reticulum membrane]
Catalysed by: OSBPL5,8,10 [cytosol], phospholipid transfer activity (active unit: OSBPL5,8,10)
Where:
  PI4P = 1-phosphatidyl-1D-myo-inositol 4-phosphate
  OSBPL5,8,10 = any of Osbpl10, OSBPL5, OSBPL8
Evidence (PubMed): 19554302, 26206935, 22906437, 23934110, 21220512
Leads on, in another pathway, to: PI4P is dephosphorylated to PI by SACM1L at the ER membrane

Step 7. PLA1A hydrolyses PS to 2-acyl LPS
Reaction: PS [plasma membrane] + H2O [extracellular region] → 2-acyl LPS [plasma membrane] + LCFA(-) [plasma membrane]
Catalysed by: PLA1A [extracellular region], glycerophospholipid phospholipase A1 activity (EC 3.1.1.32)
Evidence (PubMed): 17101204, 10196188

Step 8. PS is hydrolyzed to 1-acyl LPS by PLA2[15]
Reaction: PS [plasma membrane] + H2O [extracellular region] → 1-acyl LPS [plasma membrane] + LCFA(-) [plasma membrane]
Catalysed by: PLA2(15) [extracellular region], A2-type glycerophospholipase activity (EC 3.1.1.4)
Inhibitors (-): PLA2R1(21-?) [extracellular region]
Where:
  PLA2(15) = any of PLA2G1B:Ca2+, PLA2G2A:Ca2+, PLA2G2D:Ca2+, PLA2G2F:Ca2+, PLA2G5:Ca2+, PLA2G10:Ca2+, PLA2G12A:Ca2+
  PLA2G1B:Ca2+ = complex of Pla2g1b, Ca2+
  PLA2G2D:Ca2+ = complex of Ca2+, Pla2g2d
  PLA2G2F:Ca2+ = complex of Ca2+, Pla2g2f
  PLA2G5:Ca2+ = complex of Ca2+, PLA2G5
  PLA2G10:Ca2+ = complex of Ca2+, Pla2g10
  PLA2G12A:Ca2+ = complex of Pla2g12a, Ca2+
Evidence (PubMed): 10455175, 2925608, 11112443, 11830583, 12161451, 12359733, 10681567, 11031251, 7060561, 9188469, 12522102, 8300559

Members (21): Lpcat3, Lpcat4, Mboat1, Osbpl10, Osbpl5, Osbpl8, Pla1a, Pla2g10, Pla2g12a, Pla2g1b, Pla2g2a, Pla2g2d, Pla2g2f, Pla2g4a, Pla2g4b, Pla2g4d, Pla2g4e, Pla2g4f, Pla2g5, Pla2r1, Plaat3

Name of the pathway: Acyl chain remodelling of PS
Reactome R-RNO-1482801; GO: phosphatidylserine acyl-chain remodeling (GO:0036150)

Parent pathway: Glycerophospholipid biosynthesis

Evidence (PubMed): 20705608, 12359733, 18458083, 18287005